EMBL GEMs Patulibacter medicamentivorans I11: Carbohydrates and related molecules
Organism: Patulibacter medicamentivorans I11
6 reactions and 3 genes.
The model file names no subsystems; reactions are grouped by the subsystem or pathway that their identifiers have in BiGG, VMH, KEGG or MetaCyc, so a group may be only a fragment of its pathway.

- H2O + NAD+ + Propanal => 2 H+ + NADH + Propionate (n-C3:0) in the cytosol. Aldehyde dehydrogenase  propanal  NAD, encoded by WP_040600518.1.
- H2O + NAD+ + Aminoacetaldehyde => Glycine + H+ + NADH in the cytosol. Aldehyde dehydrogenase  aminoacetaldehyde  NAD, encoded by WP_040600518.1.
- H2O + NAD+ + Hexanal => 2 H+ + Hexanoate (n-C6:0) + NADH in the cytosol. Aldehyde dehydrogenase  hexanal  NAD (EC 1.2.1.3, 1.2.1.36, 1.2.1.48), encoded by WP_040600518.1.
- L-Arabinose + H+ + NADPH <=> NADP+ + L Arabinitol in the cytosol. Arabinose reductase (EC 1.1.1.2, 1.1.1.21), encoded by WP_040601156.1.
- ATP + 2-Inosose => ADP + Dihydroxyacetone phosphate + 2 H+ + Malonate semialdehyde in the cytosol. Inositol catabolic reactions  lumped, no gene assigned.
- H+ + L-tartrate => CO2 + (R)-Glycerate in the cytosol. Tartrate decarboxylase (EC 4.1.1.73), encoded by WP_007575882.1.

Genes: WP_040600518.1, WP_040601156.1, WP_007575882.1